# Oxidative phosphorylation - Neisseria sicca
KEGG pathway nsc00190
Organism: Neisseria sicca (Prokaryotes > Bacteria > Betaproteobacteria > Neisseria)
The steps and any description are KEGG's general ones. This genome's genes are matched to them by orthology.
Class: Metabolism > Energy metabolism

[Reactions]
* Succinate + Quinone => Fumarate + Hydroquinone. Quinone + Succinate <=> Hydroquinone + Fumarate (R02164, EC 1.3.5.1). Catalysed by succinate dehydrogenase flavoprotein subunit: sdhA (J7445_01970); succinate dehydrogenase iron-sulfur subunit: J7445_01975; succinate dehydrogenase cytochrome b subunit: sdhC (J7445_01960); succinate dehydrogenase membrane anchor subunit: sdhD (J7445_01965).
* Ubiquinone + NADH + H+ => Ubiquinol + NAD+. Ubiquinone + NADH + H+ + 4 H+ <=> Ubiquinol + NAD+ + 4 H+ (R11945, EC 7.1.1.2). Catalysed by NADH-quinone oxidoreductase subunit A: J7445_09940; NADH-quinone oxidoreductase subunit B: J7445_09935; NADH-quinone oxidoreductase subunit C: J7445_09930; NADH-quinone oxidoreductase subunit D: nuoD (J7445_09925); NADH-quinone oxidoreductase subunit E: nuoE (J7445_09920); NADH-quinone oxidoreductase subunit F: J7445_07485, nuoF (J7445_09910); NADH-quinone oxidoreductase subunit G: J7445_09900; NADH-quinone oxidoreductase subunit H: nuoH (J7445_09895); NADH-quinone oxidoreductase subunit I: nuoI (J7445_09890); NADH-quinone oxidoreductase subunit J: J7445_09885; NADH-quinone oxidoreductase subunit K: nuoK (J7445_09880); NADH-quinone oxidoreductase subunit L: nuoL (J7445_09870); NADH-quinone oxidoreductase subunit M: J7445_09845; NADH-quinone oxidoreductase subunit N: nuoN (J7445_09840).

[Other genes on the map]
* ccoN (J7445_00595): cytochrome-c oxidase, cbb3-type subunit I [K00404; EC 7.1.1.9]
* ccoO (J7445_00600): cytochrome c oxidase cbb3-type subunit II [K00405]
* ccoP (J7445_00610): cytochrome c oxidase cbb3-type subunit III [K00406]
* J7445_00605: CcoQ/FixQ family Cbb3-type cytochrome c oxidase assembly chaperone [K00407]
* petA (J7445_08840): ubiquinol-cytochrome c reductase iron-sulfur subunit [K00411; EC 7.1.1.8]
* ppk1 (J7445_00730): polyphosphate kinase 1 [K00937; EC 2.7.4.1]
* J7445_06860: inorganic diphosphatase [K01507; EC 3.6.1.1]
* atpB (J7445_00655): F-type H+-transporting ATPase subunit a [K02108]
* J7445_00665: F0F1 ATP synthase subunit B [K02109]
* atpE (J7445_00660): F-type H+-transporting ATPase subunit c [K02110]
* J7445_00675: F0F1 ATP synthase subunit alpha [K02111; EC 7.1.2.2, 7.2.2.1]
* atpD (J7445_00685): F0F1 ATP synthase subunit beta [K02112; EC 7.1.2.2, 7.2.2.1]
* atpG (J7445_00680): F-type H+-transporting ATPase subunit gamma [K02115]
* ppk2 (J7445_10840): polyphosphate kinase 2 [K22468; EC 2.7.4.34]

[Modules complete in this genome]
* Cytochrome c oxidase, cbb3-type (M00156)
* NADH:quinone oxidoreductase, prokaryotes (M00144)
* Succinate dehydrogenase, prokaryotes (M00149)
* Cytochrome bc1 complex respiratory unit (M00151)
* F-type ATPase, prokaryotes and chloroplasts (M00157)
